Path2Models BMID000000141691: Citrate cycle (TCA cycle)
Organism: Rickettsia peacockii (strain Rustic)
22 reactions and 18 genes.
The model assigns no subsystems; reactions are grouped by the KEGG pathway of their KEGG reaction, so a group may be only a fragment of its pathway. Arrows are two-way because the pipeline did not curate directions.

1. oxalosuccinate carboxy-lyase (2-oxoglutarate-forming), EC 1.1.1.41, 1.1.1.42, 4.1.1.-
   H(+) + oxalatosuccinate(3-) ⇌ CO(2) + 2-oxoglutarate  (intracellular)
   Genes: RPR_02250

2. R00621, EC 1.2.4.2
   2 H(+) + 2-oxoglutarate + Thiamine diphosphate ⇌ CO(2) + 3-Carboxy-1-hydroxypropyl-ThPP  (intracellular)
   Genes: RPR_02085 or RPR_02090 or RPR_04940 or RPR_05390

3. R03316, EC 1.2.4.2
   [Dihydrolipoyllysine-residue succinyltransferase] S-succinyldihydrolipoyllysine + Thiamine diphosphate ⇌ 3-Carboxy-1-hydroxypropyl-ThPP + Enzyme N6-(lipoyl)lysine  (intracellular)
   Genes: RPR_02085 or RPR_02090 or RPR_04940 or RPR_05390

4. R03270, EC 1.2.4.1
   H(+) + [Dihydrolipoyllysine-residue acetyltransferase] S-acetyldihydrolipoyllysine + Thiamine diphosphate ⇌ 2-Hydroxyethyl-ThPP + Enzyme N6-(lipoyl)lysine  (intracellular)
   Genes: RPR_02215 or RPR_02220 or RPR_00115 or RPR_04940 or RPR_05390

5. pyruvate:thiamin diphosphate acetaldehydetransferase (decarboxylating), EC 1.2.4.1, 2.2.1.6, 4.1.1.1
   H(+) + H(+) + pyruvate + Thiamine diphosphate ⇌ CO(2) + 2-Hydroxyethyl-ThPP  (intracellular)
   Genes: RPR_02215 or RPR_02220 or RPR_00115 or RPR_04940 or RPR_05390

6. pyruvate:ferredoxin 2-oxidoreductase (CoA-acetylating), EC 1.2.7.-, 1.2.7.1
   H(+) + CO(2) + reduced ferredoxin + acetyl-CoA(4-) ⇌ CoA + oxidized ferredoxin + pyruvate  (intracellular)
   Genes: RPR_00115 or RPR_02215 or RPR_02220 or RPR_04940 or RPR_05390

7. 2-oxoglutarate:ferredoxin oxidoreductase (decarboxylating), EC 1.2.7.3
   2 H(+) + CO(2) + 2 reduced ferredoxin + succinyl-CoA(5-) ⇌ CoA + 2 oxidized ferredoxin + 2-oxoglutarate  (intracellular)
   Genes: RPR_02085 or RPR_02090 or RPR_04940 or RPR_05390

8. Isocitrate:NAD+ oxidoreductase (decarboxylating), EC 1.1.1.286, 1.1.1.41
   NAD(+) + isocitrate(3-) ⇌ NADH(2-) + CO(2) + 2-oxoglutarate  (intracellular)
   Genes: RPR_02250

9. enzyme N6-(dihydrolipoyl)lysine:NAD+ oxidoreductase, EC 1.8.1.4
   H(+) + NADH(2-) + Enzyme N6-(lipoyl)lysine ⇌ dihydrolipoylprotein + NAD(+)  (intracellular)
   Genes: RPR_04940 or RPR_05390 or RPR_02085 or RPR_02090 or RPR_00115 or RPR_02215 or RPR_02220

10. acetyl-CoA:enzyme N6-(dihydrolipoyl)lysine S-acetyltransferase, EC 2.3.1.12
   dihydrolipoylprotein + acetyl-CoA(4-) ⇌ CoA + [Dihydrolipoyllysine-residue acetyltransferase] S-acetyldihydrolipoyllysine  (intracellular)
   Genes: RPR_00115 or RPR_02215 or RPR_02220 or RPR_04940 or RPR_05390

11. succinyl-CoA:enzyme N6-(dihydrolipoyl)lysine S-succinyltransferase, EC 2.3.1.61
   dihydrolipoylprotein + succinyl-CoA(5-) ⇌ CoA + [Dihydrolipoyllysine-residue succinyltransferase] S-succinyldihydrolipoyllysine  (intracellular)
   Genes: RPR_02090 or RPR_02085 or RPR_04940 or RPR_05390

12. (S)-malate:NAD+ oxidoreductase, EC 1.1.1.299, 1.1.1.37, 1.1.1.38
   H(+) + NADH(2-) + oxaloacetate ⇌ NAD(+) + (S)-malate  (intracellular)
   Genes: RPR_05955

13. (S)-malate hydro-lyase (fumarate-forming), EC 4.2.1.2
   H2O + fumarate(2-) ⇌ (S)-malate  (intracellular)
   Genes: RPR_06265

14. Isocitrate:NADP+ oxidoreductase, EC 1.1.1.42
   H(+) + oxalatosuccinate(3-) + NADPH ⇌ NADP(+) + isocitrate(3-)  (intracellular)
   Genes: RPR_02250

15. isocitrate hydro-lyase (cis-aconitate-forming), EC 4.2.1.3
   H2O + cis-aconitate(3-) ⇌ isocitrate(3-)  (intracellular)
   Genes: RPR_04910

16. citrate hydro-lyase (cis-aconitate-forming), EC 4.2.1.3, 4.2.1.4
   H2O + cis-aconitate(3-) ⇌ citrate  (intracellular)
   Genes: RPR_04910

17. acetyl-CoA:oxaloacetate C-acetyltransferase (thioester-hydrolysing), EC 2.3.3.1, 2.3.3.3, 4.1.3.7
   H2O + acetyl-CoA(4-) + oxaloacetate ⇌ H(+) + CoA + citrate  (intracellular)
   Genes: RPR_07375

18. acetyl-CoA:oxaloacetate C-acetyltransferase [(pro-S)-carboxymethyl-forming, ADP-phosphorylating], EC 2.3.3.8, 4.1.3.6
   CoA + citrate + ATP ⇌ acetyl-CoA(4-) + oxaloacetate + ADP + phosphate  (intracellular)
   Genes: RPR_07375

19. Succinate:CoA ligase (ADP-forming), EC 6.2.1.4, 6.2.1.5
   ADP + phosphate + succinyl-CoA(5-) ⇌ CoA + succinate(2-) + ATP  (intracellular)
   Genes: RPR_00655 or RPR_00660

20. Succinate:CoA ligase (GDP-forming), EC 6.2.1.4
   H(+) + CoA + succinate(2-) + GTP ⇌ GDP(2-) + phosphate + succinyl-CoA(5-)  (intracellular)
   Genes: RPR_00655 or RPR_00660

21. Succinate:CoA ligase (IDP-forming), EC 6.2.1.4
   H(+) + phosphate + IDP + succinyl-CoA(5-) ⇌ CoA + succinate(2-) + ITP(3-)  (intracellular)
   Genes: RPR_00655 or RPR_00660

22. Succinate:ubiquinone oxidoreductase, EC 1.3.5.1
   succinate(2-) + Ubiquinone ⇌ Ubiquinol + fumarate(2-)  (intracellular)
   Genes: RPR_02410 or RPR_04010 or RPR_04015 or RPR_04025

Genes: RPR_02215, RPR_02220, RPR_00115, RPR_04940, RPR_05390, RPR_02085, RPR_02090, RPR_00655, RPR_00660, RPR_02250, RPR_06265, RPR_04910, RPR_07375, RPR_05955, RPR_02410, RPR_04010, RPR_04015, RPR_04025